Fe-Mo cofactor biosynthesis in Scytonema hofmannii PCC 7110

Class: Cofactor biosynthesis. Proteins placed by automatic annotation (unreviewed entries).

Other members. Genes: WA1_34920 (A0A139X266), WA1_34665 (A0A139X390)
